Organism: Fusarium acutatum. Proteins placed by automatic annotation (unreviewed entries).

Member: tRNA 4-demethylwyosine synthase (AdoMet-dependent) (EC 4.1.3.44). Genes: FACUT_11034 (A0A8H4NKX1)
  N(1)-methylguanosine(37) in tRNA(Phe) + pyruvate + S-adenosyl-L-methionine = 4-demethylwyosine(37) in tRNA(Phe) + 5'-deoxyadenosine + L-methionine + CO2 + H2O [RHEA:36347]
Member: tRNA(Phe) {7-[3-amino-3-(methoxycarbonyl)propyl]wyosine(37)-N}-methoxycarbonyltransferase (EC 2.3.1.231); tRNA(Phe) [7-(3-amino-3-carboxypropyl)wyosine(37)-O]-methyltransferase (EC 2.1.1.290). Genes: FACUT_12393 (A0A8H4JB72)
  7-[(3S)-(3-amino-3-methoxycarbonyl)propyl]wyosine(37) in tRNA(Phe) + S-adenosyl-L-methionine + CO2 = wybutosine(37) in tRNA(Phe) + S-adenosyl-L-homocysteine + 2 H(+) [RHEA:37119]
  7-[(3S)-3-amino-3-carboxypropyl]wyosine(37) in tRNA(Phe) + S-adenosyl-L-methionine = 7-[(3S)-(3-amino-3-methoxycarbonyl)propyl]wyosine(37) in tRNA(Phe) + S-adenosyl-L-homocysteine [RHEA:36903]

Pathway: wybutosine-tRNA(Phe) biosynthesis (trna modification) in Fusarium acutatum.
